A KEGG organism pathway
Organism: Acinetobacter radioresistens (Prokaryotes > Bacteria > other Gammaproteobacteria > Acinetobacter)
Derived from the reference map by orthology, which does not show that the pathway is active here.
Only part of this genome's gene assignments is listed here.

Genes
* xth (DOM24_13780): exodeoxyribonuclease III [K01142; EC 3.1.11.2]
* DOM24_14135: DNA-3-methyladenine glycosylase I [K01246; EC 3.2.2.20]
* ligA (DOM24_11375): DNA ligase [K01972; EC 6.5.1.2]
* DOM24_02620: DNA polymerase I [K02335; EC 2.7.7.7]
* mutY (DOM24_14120): A/G-specific adenine glycosylase [K03575; EC 3.2.2.31]
* DOM24_05350: uracil-DNA glycosylase [K03648; EC 3.2.2.27]
* DOM24_11510: 3-methyladenine DNA glycosylase [K03652; EC 3.2.2.21]
* recJ (DOM24_13675): single-stranded-DNA-specific exonuclease RecJ [K07462; EC 3.1.-.-]
* DOM24_11515: bifunctional DNA-formamidopyrimidine glycosylase/DNA-(apurinic or apyrimidinic site) lyase [K10563; EC 3.2.2.23, 4.2.99.18]
* nth (DOM24_10085): endonuclease III [K10773; EC 3.2.2.-, 4.2.99.18]

Name of this pathway: Base excision repair - Acinetobacter radioresistens
KEGG pathway arj03410
Class: Genetic Information Processing > Replication and repair
